Urea degradation in Trichoderma harzianum CBS 226.95

Class: Nitrogen metabolism. Proteins placed by automatic annotation (unreviewed entries).

Sub-pathway: CO(2) and NH(3) from urea (urease route)
Step 1 of 1: urease (EC 3.5.1.5). Genes: M431DRAFT_508644 (A0A2T4AE88)
  urea + 2 H2O + H(+) = hydrogencarbonate + 2 NH4(+) [RHEA:20557]
